trans-lycopene biosynthesis II (oxygenic phototrophs and green sulfur bacteria)

Organism: Zea mays Tzi8
Source: MaizeGDB_E2P2_Tzi8 E2P2 pathway table (computationally predicted pathway/genome database)

Steps:
1. 2 geranylgeranyl diphosphate => prephytoene diphosphate + diphosphate (EC 2.5.1.32; 2.5.1.32-RXN)
   no enzyme is linked to this step in the database
2. prephytoene diphosphate => 15-cis-phytoene + diphosphate (EC 2.5.1.32; RXNARA-8002)
   no enzyme is linked to this step in the database
3. 15-cis-phytoene + a plastoquinone => 15,9'-di-cis-phytofluene + a plastoquinol (RXN-12243)
   no enzyme is linked to this step in the database
4. 15,9'-di-cis-phytofluene + a plastoquinone => 9,15,9'-tri-cis-ζ-carotene + a plastoquinol (RXN-12244)
   no enzyme is linked to this step in the database
5. 9,15,9'-tri-cis-ζ-carotene <=> 9,9'-di-cis-ζ-carotene (EC 5.2.1.12; RXN-11354; spontaneous)
   enzyme: zeta-carotene isomerase, encoded by Zm00042ab428370
6. 9,9'-di-cis-ζ-carotene + an electron-transfer quinone => 7,9,9'-cis-neurosporene + an electron-transfer quinol (RXN-11356)
   no enzyme is linked to this step in the database
7. 7,9,9'-cis-neurosporene + an electron-transfer quinone => prolycopene + an electron-transfer quinol (RXN-11357)
   no enzyme is linked to this step in the database
8. prolycopene => all-trans-lycopene (EC 5.2.1.13; RXN-8042)
   enzyme: prolycopene isomerase, encoded by Zm00042ab117040, Zm00042ab208480, Zm00042ab220230, Zm00042ab420550

Genes (5): Zm00042ab428370, Zm00042ab117040, Zm00042ab208480, Zm00042ab220230, Zm00042ab420550

Identifier: PWY-6475
Pathway class: Lycopene Biosynthesis
Linked pathways: geranylgeranyl diphosphate -> geranylgeranyl diphosphate biosynthesis
Evidence in the reference record: computational

Summary (from the reference record of this pathway):
General Background all-trans-lycopene is a bright red carotenoid pigment and phytochemical found in many photosynthetic organisms. Its name is derived from the name of the tomato plant, Solanum lycopersicum, in which it is found in large amounts. all-trans-lycopene is an important intermediate in the biosynthesis of many carotenoids, which are responsible for pigmentation, photosynthesis, and photo-protection in plants, algae, and other photosynthetic organisms. About This Pathway The first committed step of carotenoid biosynthesis is that of the formation of 15-cis-phytoene from all-trans-geranyl-geranyl diphosphate. This conversion is in fact a two-step reaction catalyzed by the enzyme phytoene synthase. Bacteria and plants differ in their conversion of 15-cis-phytoene to all-trans-lycopene. This pathway describes the pathway found in plant and cyanobacteria, while the bacterial pathway is described in trans-lycopene biosynthesis I (bacteria). The first committed step of carotenoid biosynthesis is that of the formation of 15-cis-phytoene from all-trans-geranyl-geranyl diphosphate. This conversion is in fact a two-step reaction catalyzed by the enzyme phytoene synthase. In plants 15-cis-phytoene then undergoes a series of four desaturation reactions leading to the formation of all-trans-lycopene via 9,15,9'-tri-cis-ζ-carotene, 9,9'-di-cis-ζ-carotene and prolycopene. To catalyze this transofrmation, plants and cyanobacteria require two phylogenetically related desaturases and two isomerases, encoded by PDS, Z-ISO, ZDS and CRTISO. The first desaturase, phytoene desaturase (PDS), removes two hydrogens and introduces trans double bonds at 11 and 11', along with a cis bond at the 9 and 9' double bond positions, producing 9,15,9'-tri-cis-ζ-carotene which is isomerized at the 15-cis double bond to 9,9'-di-cis-ζ-carotene by ζ-carotene isomerase (Z-ISO). The downstream steps in the pathway are still under investigation. In one proposed route for all-trans-lycopene formation, the second desaturase, ζ-carotene desaturase (ZDS), removes two hydrogens and introduces cis double bonds at the 7 and 7' positions, leading to formation of conjugated cis double bonds at 7,9 and 7', 9'. Finally, the second isomerase, carotene isomerase (CRTISO), isomerizes the cis double bonds at 7,9 and 7', 9', producing all-trans-lycopene [PMID 18948076, 20335404]. The accumulation of prolycopene in tangerine tomato mutants [PMID 15557094], as well as the biochemical activities tested for CRTISO and ZDS support the existence of this branch of the pathway [PMID 18948076, 15557094]. However, in vitro enzymatic assays reveal that carotene isomerase (CRTISO) can also act directly on 7,9,9'-cis-neurosporene indicating that an isomerization of this intermediate might precede the second desaturation. If this is the case, then the following reaction from 9'-cis-neurosporene to 7',9'-cis-lycopene would be expected to be catalyzed by a ZDS enzyme. The final proposed step in this pathway has not been experimentally verified but researchers hypothesize that CRTISO would catalyze this alternate reaction that leads to the production of all-trans-lycopene [PMID 15557094]. Additional assays revealed that plants use oxidized plastoquinones as electron acceptors in the desaturation sequence. Further research will be required to determine whether different plant species use one or more of these alternative routes for producing all-trans-lycopene in vivo.
